Pathway: Cornified envelope formation - Alosa sapidissima (American shad)
KEGG pathway asad04382
Organism: Alosa sapidissima (American shad) (Eukaryotes > Animals > Fishes > other Teleostei)
Genes are placed on KEGG's reference pathway by orthology. The organism may not use every step.
Class: Organismal Systems > Development and regeneration

Interactions and regulation (reference wiring, genes placed by orthology):
  Ultra-long-chain omega-hydroxy fatty acid binds dsg2.1.

Genes:
  sptlc1 (121679864): (RefSeq) serine palmitoyltransferase 1 [K00654; EC 2.3.1.50]
  sptlc3 (121685041): (RefSeq) serine palmitoyltransferase 3 [K00654; EC 2.3.1.50]
  sptlc2a (121693016): (RefSeq) serine palmitoyltransferase 2 isoform X1 [K00654; EC 2.3.1.50]
  sptlc2b (121711402): (RefSeq) serine palmitoyltransferase 2b isoform X1 [K00654; EC 2.3.1.50]
  ugcg (121679626): (RefSeq) ceramide glucosyltransferase [K00720; EC 2.4.1.80]
  gba1 (121720128): (RefSeq) lysosomal acid glucosylceramidase isoform X1 [K01201; EC 3.2.1.45]
  furina (121682428): (RefSeq) furin (paired basic amino acid cleaving enzyme) a [K01349; EC 3.4.21.75]
  furinb (121724244): (RefSeq) furin (paired basic amino acid cleaving enzyme) b [K01349; EC 3.4.21.75]
  121677529: calpain-1 catalytic subunit-like [K01367; EC 3.4.22.52]
  capn1a (121685692): (RefSeq) calpain 1, (mu\/I) large subunit a [K01367; EC 3.4.22.52]
  capn1 (121689412): (RefSeq) calpain-1 catalytic subunit [K01367; EC 3.4.22.52]
  121693290: calpain-8-like [K01367; EC 3.4.22.52]
  121693519: calpain-1 catalytic subunit-like [K01367; EC 3.4.22.52]
  si:dkeyp-50d11.2 (121709292): (RefSeq) calpain-1 catalytic subunit [K01367; EC 3.4.22.52]
  capn1b (121719430): (RefSeq) calpain-1 catalytic subunit b [K01367; EC 3.4.22.52]
  blmh (121683795): (RefSeq) bleomycin hydrolase [K01372; EC 3.4.22.40]
  hal (121723976): (RefSeq) histidine ammonia-lyase isoform X1 [K01745; EC 4.3.1.3]
  ppp2r1bb (121688809): serine/threonine-protein phosphatase 2A regulatory subunit A [K03456]
  ppp2r1ba (121708567): serine/threonine-protein phosphatase 2A regulatory subunit A [K03456]
  ppp2r2ab (121679559): serine/threonine-protein phosphatase 2A regulatory subunit B [K04354]
  ppp2r2d (121700403): serine/threonine-protein phosphatase 2A regulatory subunit B [K04354]
  ppp2r2ca (121711723): serine/threonine-protein phosphatase 2A regulatory subunit B [K04354]
  ppp2r2aa (121715036): serine/threonine-protein phosphatase 2A regulatory subunit B [K04354]
  ppp2cb (121679969): (RefSeq) serine\/threonine-protein phosphatase 2A catalytic subunit beta isoform [K04382; EC 3.1.3.16]
  121694111: serine\/threonine-protein phosphatase 2A catalytic subunit beta isoform-like [K04382; EC 3.1.3.16]
  ppp2cab (121708545): (RefSeq) serine\/threonine-protein phosphatase 2A catalytic subunit alpha isoform [K04382; EC 3.1.3.16]
  kdsr (121704773): (RefSeq) 3-ketodihydrosphingosine reductase [K04708; EC 1.1.1.102]
  121678165: protein-glutamine gamma-glutamyltransferase K-like [K05619; EC 2.3.2.13]
  tgm1l1 (121689198): (RefSeq) protein-glutamine gamma-glutamyltransferase K [K05619; EC 2.3.2.13]
  121699729: protein-glutamine gamma-glutamyltransferase 6-like [K05622; EC 2.3.2.13]
  cldn34a (121677835): claudin-34 [K06087]
  121684252: claudin-3-like isoform X1 [K06087]
  cldn15lb (121684694): claudin 15-like b isoform X1 [K06087]
  121685244: claudin-10-like isoform X1 [K06087]
  cldni (121704936): claudin i [K06087]
  cldn11a (121718795): claudin-11a [K06087]
  si:ch73-61d6.3 (121677514): occludin [K06088]
  col4a3 (121684323): collagen type IV alpha [K06237]
  col4a5 (121689726): collagen type IV alpha [K06237]
  col4a6 (121689924): collagen type IV alpha [K06237]
  col4a2 (121704061): collagen type IV alpha [K06237]
  col4a1 (121704062): collagen type IV alpha [K06237]
  121679348: laminin, alpha 3/5 [K06240]
  lama5 (121713035): laminin, alpha 3/5 [K06240]
  lamb3 (121707343): laminin, beta 3 [K06244]
  lamc2 (121718822): laminin, gamma 2 [K06246]
  121698320: integrin alpha 6 [K06485]
  itga6a (121700781): integrin alpha 6 [K06485]
  itgb4 (121705631): integrin beta 4 [K06525]
  dsg2.1 (121677662): desmoglein 2 [K07597]
  col17a1b (121685262): collagen type XVII alpha [K07603]
  col17a1a (121719133): collagen type XVII alpha [K07603]
  si:ch211-243g18.2 (121680746): keratin, type I cytoskeletal 18 isoform X1 [K07604]
  krt15 (121719779): keratin, type I cytoskeletal 15 [K07604]
  st14a (121684149): (RefSeq) ST14 transmembrane serine protease matriptase a [K08670; EC 3.4.21.109]
  st14 (121720960): (RefSeq) suppressor of tumorigenicity 14 protein homolog [K08670; EC 3.4.21.109]
  ephx2 (121692950): (RefSeq) bifunctional epoxide hydrolase 2 [K08726; EC 3.3.2.10, 3.1.3.76]
  slc27a4 (121680187): (RefSeq) long-chain fatty acid transport protein 4 isoform X1 [K08745; EC 6.2.1.-]
  121718055: long-chain fatty acid transport protein 1-like isoform X1 [K08745; EC 6.2.1.-]
  jupa (121719130): junction plakoglobin [K10056]
  elovl1b (121677524): (RefSeq) elongation of very long chain fatty acids protein 1b [K10247; EC 2.3.1.199]
  elovl1a (121705596): (RefSeq) elongation of very long chain fatty acids protein 1a [K10247; EC 2.3.1.199]
  121678302: elongation of very long chain fatty acids protein 4-like [K10249; EC 2.3.1.199]
  elovl8b (121678303): (RefSeq) ELOVL fatty acid elongase 8b isoform X1 [K10249; EC 2.3.1.199]
  121711908: LOW QUALITY PROTEIN: elongation of very long chain fatty acids protein 4-like [K10249; EC 2.3.1.199]
  elovl8a (121713076): (RefSeq) ELOVL fatty acid elongase 8a [K10249; EC 2.3.1.199]
  elovl4a (121720688): (RefSeq) elongation of very long chain fatty acids protein 4a [K10249; EC 2.3.1.199]
  121677597: desmoplakin [K10381]
  dspa (121706030): desmoplakin [K10381]
  121684912: dystonin [K10382]
  evplb (121704937): envoplakin [K10383]
  evpla (121718161): envoplakin [K10383]
  ppl (121704525): periplakin [K10386]
  pleca (121695422): plectin [K10388]
  plecb (121721136): plectin [K10388]
  ppp2r3c (121693002): serine/threonine-protein phosphatase 2A regulatory subunit B'' [K11583]
  ppp2r3b (121695844): serine/threonine-protein phosphatase 2A regulatory subunit B'' [K11583]
  ppp2r3a (121713344): serine/threonine-protein phosphatase 2A regulatory subunit B'' [K11583]
  ppp2r5eb (121678093): serine/threonine-protein phosphatase 2A regulatory subunit B' [K11584]
  ppp2r5d (121685746): serine/threonine-protein phosphatase 2A regulatory subunit B' [K11584]
  ppp2r5b (121690371): serine/threonine-protein phosphatase 2A regulatory subunit B' [K11584]
  ppp2r5ca (121693451): serine/threonine-protein phosphatase 2A regulatory subunit B' [K11584]
  121709327: serine/threonine-protein phosphatase 2A regulatory subunit B' [K11584]
  121711549: serine/threonine-protein phosphatase 2A regulatory subunit B' [K11584]
  ppp2r5a (121711661): serine/threonine-protein phosphatase 2A regulatory subunit B' [K11584]
  ppp2r5ea (121711772): serine/threonine-protein phosphatase 2A regulatory subunit B' [K11584]
  pkp2 (121697595): plakophilin 2 [K12642]
  abhd5a (121719955): (RefSeq) 1-acylglycerol-3-phosphate O-acyltransferase ABHD5 isoform X1 [K13699; EC 2.3.1.51]
  gba2 (121689627): (RefSeq) non-lysosomal glucosylceramidase [K17108; EC 3.2.1.45]
  s100a10a (121695280): protein S100-A10 [K17274]
  121720544: protein S100-A10 [K17274]
  121720545: protein S100-A10 [K17274]
  s100a11 (121695655): protein S100-A11/13 [K23765]
  121719946: protein S100-A11/13 [K23765]
  121695850: protein S100-A14-like [K23767]
  cers3a (121681381): (RefSeq) ceramide synthase 2 isoform X1 [K24622; EC 2.3.1.297, 2.3.1.298]
  121706757: kazrin [K28344]
  pkp3b (121694232): plakophilin 3 [K28841]
  pkp3a (121723366): plakophilin 3 [K28841]
